D-alanine biosynthesis in Nitrobacter vulgaris

Class: Amino-acid biosynthesis. Proteins placed by automatic annotation (unreviewed entries).

Sub-pathway: D-alanine from L-alanine
Step 1 of 1: alanine racemase (EC 5.1.1.1). Genes: B2M20_11045 (A0A1V4HX91)
  L-alanine = D-alanine [RHEA:20249]
